Heme O biosynthesis in Pseudogemmobacter humi

Class: Porphyrin-containing compound metabolism. Proteins placed by automatic annotation (unreviewed entries).

Sub-pathway: heme O from protoheme
Step 1 of 1: heme o synthase (EC 2.5.1.141). Genes: ctaB (XINFAN_02083, A0A3P5XDJ7)
  heme b + (2E,6E)-farnesyl diphosphate + H2O = Fe(II)-heme o + diphosphate [RHEA:28070]
